# RNA processing > pre-mRNA splicing > U2-type-intron-specific major spliceosome > U2 small nuclear ribonucleoprotein particle (snRNP) > protein factor (U2B)

Organism: Eucalyptus grandis
Source: MapMan bin assignment (PLAZA 5.0)

Genes assigned to this bin (1):
- LOC104434126 (U2 small nuclear ribonucleoprotein B'')

Identifier: 16.2.1.2.2
Parent bin: RNA processing > pre-mRNA splicing > U2-type-intron-specific major spliceosome > U2 small nuclear ribonucleoprotein particle (snRNP)
